Organism: Mus musculus (translated from human by orthology)

Regulation collected from pathway and interaction resources:
Binding partners, no direction known: Acad11 [HINT, HuRI, IntAct; PMID 33961781, 35271311, 32296183]; Akna [DOMINO, Lit-BM-17, SPIKE; PMID 16000308]; Cd2 [DOMINO, ELM, HINT, HPRD, IntAct, LMPID, Lit-BM-17, SPIKE; PMID 10404223, 12426371, 15105431, 16000308, 9843987, 9741631, 16189514]; Ddx23 [HINT, IntAct, SPIKE; PMID 17353931, 33961781, 35271311, 17145710]; Eftud2 [HINT, IntAct, SPIKE; PMID 17353931, 33961781, 35271311, 17145710]; Khdrbs1 [DOMINO, SPIKE; PMID 15105431]; Maged1 [DOMINO, IntAct, Lit-BM-17, SPIKE; PMID 16000308]; Nedd4 [DOMINO, HINT, Lit-BM-17, SPIKE; PMID 15105431, 16000308]; Prpf6 [HINT, HPRD, IntAct, Lit-BM-17, SPIKE; PMID 10788320, 15840814, 17353931, 33961781, 34133714, 35271311, 38467876, 38467877, 22365833, 27173435, 17145710]; Prpf8 [HINT, IntAct, SPIKE; PMID 17353931, 33961781, 35271311, 38467876, 38467877, 17145710]; Psmf1 [DOMINO, HPRD, LMPID, Lit-BM-17, SPIKE; PMID 16000308]; Rbm12 [DOMINO, SPIKE; PMID 16000308]; Rbm12 [DOMINO, SPIKE; PMID 16000308]; Sf1 [DOMINO, SPIKE; PMID 15105431]; Sf3b4 [DOMINO, HINT, SPIKE; PMID 15105431, 34133714]; Sfpq [DOMINO, HINT, SPIKE; PMID 15105431, 34133714]; Snrnp200 [HINT, IntAct, SPIKE; PMID 17353931, 33961781, 35271311, 17145710]; Snrnp40 [HINT, IntAct, SPIKE; PMID 17353931, 33961781, 35271311, 17145710]; Snrpa [DOMINO, HINT, SPIKE; PMID 15105431, 35271311]; Snrpb [DOMINO, HINT, HPRD, HuRI, IntAct, LMPID, Lit-BM-17, SPIKE; PMID 15105431, 16000308, 33961781, 34133714, 35271311, 25416956, 31515488, 32296183]; Snrpf [HINT, IntAct, SPIKE; PMID 17353931, 33961781, 35271311, 17145710]; Snrpg [HINT, SPIKE; PMID 17353931, 33961781, 17145710]; Snrpn [DOMINO, HINT, IntAct, SPIKE; PMID 15105431, 33961781, 34133714]; Synj1 [DOMINO, SPIKE; PMID 15105431]; Txnl4a [HINT, HPRD, IntAct, Lit-BM-17, SPIKE; PMID 15840814, 17467737, 24781215, 33961781, 34133714, 35271311]; Usp39 [HINT, IntAct, SPIKE; PMID 17353931, 19615732, 33961781, 35271311, 17145710]; Wbp11 [DOMINO, HPRD, LMPID, Lit-BM-17, SPIKE; PMID 16000308]; Znhit2 [HuRI, IntAct; PMID 32296183]

Target: Cd2bp2
Identifier: Q9CWK3
Protein name: CD2 antigen cytoplasmic tail-binding protein 2